Guanine degradation in [Clostridium] polysaccharolyticum

Class: Purine metabolism. Proteins placed by automatic annotation (unreviewed entries).

Other members. Genes: SAMN04487772_11024 (A0A1I0CIL1)
